A KEGG organism pathway
Organism: Streptococcus pasteurianus (Prokaryotes > Bacteria > Bacilli > Streptococcus)
Derived from the reference map by orthology, which does not show that the pathway is active here.

## Reaction sequence 1
1. UDP => dUDP. dUDP + Thioredoxin disulfide + H2O <=> Thioredoxin + UDP (R02018, EC 1.17.4.1). Catalysed by ribonucleoside-diphosphate reductase alpha chain: nrdE (SGPB_0580); ribonucleoside-diphosphate reductase beta chain: nrdF (SGPB_0579).
2. dUDP <=> dUTP. ATP + dUDP <=> ADP + dUTP (R02331, EC 2.7.4.6). Catalysed by nucleoside-diphosphate kinase: ndk (SGPB_1343).
3. dUTP => dUMP. dUTP + H2O <=> dUMP + Diphosphate (R02100, EC 3.6.1.23). Catalysed by dUTP diphosphatase: dut (SGPB_1879).
4. dUMP => dTMP. dUMP + 5,10-Methylenetetrahydrofolate <=> Dihydrofolate + dTMP (R02101, EC 2.1.1.45). Catalysed by thymidylate synthase: thyA (SGPB_1168).
5. dTMP => dTDP. ATP + dTMP <=> ADP + dTDP (R02094, EC 2.7.4.9). Catalysed by dTMP kinase: tmk (SGPB_1564).
6. dTDP <=> dTTP. ATP + dTDP <=> ADP + dTTP (R02093, EC 2.7.4.6). Catalysed by nucleoside-diphosphate kinase: ndk.

## Reaction sequence 2
1. UMP <=> UDP. ATP + UMP <=> ADP + UDP (R00158, EC 2.7.4.22). Catalysed by uridylate kinase: pyrH (SGPB_1512).
2. UDP <=> UTP. ATP + UDP <=> ADP + UTP (R00156, EC 2.7.4.6). Catalysed by nucleoside-diphosphate kinase: ndk.
3. UTP => CTP. ATP + UTP + Ammonia <=> ADP + Orthophosphate + CTP (R00571, EC 6.3.4.2). Catalysed by CTP synthase: pyrG (SGPB_0246). Alternatively: ATP + UTP + L-Glutamine + H2O <=> ADP + Orthophosphate + CTP + L-Glutamate (R00573, EC 6.3.4.2). Catalysed by CTP synthase: pyrG.
4. CTP <=> CDP. ATP + CDP <=> ADP + CTP (R00570, EC 2.7.4.6). Catalysed by nucleoside-diphosphate kinase: ndk.

## Reaction sequence 3
1. ADP => dADP. dADP + Thioredoxin disulfide + H2O <=> Thioredoxin + ADP (R02017, EC 1.17.4.1). Catalysed by ribonucleoside-diphosphate reductase alpha chain: nrdE; ribonucleoside-diphosphate reductase beta chain: nrdF.
2. dADP => dATP. ATP + dADP <=> ADP + dATP (R01137, EC 2.7.4.6). Catalysed by nucleoside-diphosphate kinase: ndk.
3. New starting compound: GDP => dGDP. dGDP + Thioredoxin disulfide + H2O <=> GDP + Thioredoxin (R02019, EC 1.17.4.1). Catalysed by ribonucleoside-diphosphate reductase alpha chain: nrdE; ribonucleoside-diphosphate reductase beta chain: nrdF.
4. dGDP => dGTP. ATP + dGDP <=> ADP + dGTP (R01857, EC 2.7.4.6). Catalysed by nucleoside-diphosphate kinase: ndk.
5. New starting compound: CDP => dCDP. dCDP + Thioredoxin disulfide + H2O <=> Thioredoxin + CDP (R02024, EC 1.17.4.1). Catalysed by ribonucleoside-diphosphate reductase alpha chain: nrdE; ribonucleoside-diphosphate reductase beta chain: nrdF.
6. dCDP <=> dCTP. ATP + dCDP <=> ADP + dCTP (R02326, EC 2.7.4.6). Catalysed by nucleoside-diphosphate kinase: ndk.
7. New starting compound: UDP => dUDP. Reaction R02018 (nrdE, nrdF), as in step 1 of reaction sequence 1.
8. dUDP <=> dUTP. Reaction R02331 (ndk), as in step 2 of reaction sequence 1.

## Reaction sequence 4
1. L-Glutamine => Carbamoyl phosphate. 2 ATP + L-Glutamine + HCO3- + H2O <=> 2 ADP + Orthophosphate + L-Glutamate + Carbamoyl phosphate (R00575, EC 6.3.5.5). Catalysed by carbamoyl-phosphate synthase large subunit: carB (SGPB_1255); carbamoyl-phosphate synthase small subunit: carA (SGPB_1256).
2. Carbamoyl phosphate => N-Carbamoyl-L-aspartate. Carbamoyl phosphate + L-Aspartate <=> Orthophosphate + N-Carbamoyl-L-aspartate (R01397, EC 2.1.3.2). Catalysed by aspartate carbamoyltransferase catalytic subunit: pyrB (SGPB_1257).
3. N-Carbamoyl-L-aspartate <=> (S)-Dihydroorotate. (S)-Dihydroorotate + H2O <=> N-Carbamoyl-L-aspartate (R01993, EC 3.5.2.3). Catalysed by dihydroorotase: pyrC (SGPB_0840).
4. (S)-Dihydroorotate <=> Orotate. (S)-Dihydroorotate + Fumarate <=> Orotate + Succinate (R01867, EC 1.3.98.1). Catalysed by dihydroorotate dehydrogenase (fumarate): pyrD.1 (SGPB_0508). Alternatively: (S)-Dihydroorotate + NAD+ <=> Orotate + H+ + NADH (R01869, EC 1.3.1.14). Catalysed by dihydroorotate dehydrogenase electron transfer subunit: pyrK (SGPB_0832); dihydroorotate dehydrogenase (NAD+) catalytic subunit: pyrD.2 (SGPB_0833).
5. Orotate + 5-Phospho-alpha-D-ribose 1-diphosphate <=> Orotidine 5'-phosphate. Orotidine 5'-phosphate + Diphosphate <=> Orotate + 5-Phospho-alpha-D-ribose 1-diphosphate (R01870, EC 2.4.2.10). Catalysed by orotate phosphoribosyltransferase: pyrE (SGPB_0836).
6. Orotidine 5'-phosphate => UMP. Orotidine 5'-phosphate <=> UMP + CO2 (R00965, EC 4.1.1.23). Catalysed by orotidine-5'-phosphate decarboxylase: pyrF (SGPB_0834).

## Further reactions
- 3-Oxopropanoate => 3-Hydroxypropanoate. 3-Hydroxypropanoate + NADP+ <=> 3-Oxopropanoate + NADPH + H+ (R09289, EC 1.1.1.-). Catalysed by 3-hydroxy acid dehydrogenase / malonic semialdehyde reductase: SGPB_0880.
- Uracil => UMP. UMP + Diphosphate <=> Uracil + 5-Phospho-alpha-D-ribose 1-diphosphate (R00966, EC 2.4.2.9). Catalysed by uracil phosphoribosyltransferase: upp (SGPB_1574); pyrimidine operon attenuation protein / uracil phosphoribosyltransferase: pyrR (SGPB_1259).
- UMP => Uridine. UMP + H2O <=> Uridine + Orthophosphate (R00963, EC 3.1.3.-). Catalysed by pyrimidine 5'-nucleotidase: SGPB_0788.
- Uridine => UMP. ATP + Uridine <=> ADP + UMP (R00964, EC 2.7.1.48). Catalysed by uridine kinase: udk (SGPB_0628).
- Uridine => UMP. UTP + Uridine <=> UDP + UMP (R00967). Catalysed by uridine kinase: udk.
- Uridine => UMP. GTP + Uridine <=> GDP + UMP (R00968, EC 2.7.1.48). Catalysed by uridine kinase: udk.
- Uridine => UMP. ITP + Uridine <=> IDP + UMP (R00970). Catalysed by uridine kinase: udk.
- Uridine => UMP. dGTP + Uridine <=> dGDP + UMP (R01880). Catalysed by uridine kinase: udk.
- Uridine => UMP. dTTP + Uridine <=> dTDP + UMP (R02097). Catalysed by uridine kinase: udk.
- Uridine => UMP. dCTP + Uridine <=> dCDP + UMP (R02327). Catalysed by uridine kinase: udk.
- Uridine => UMP. dUTP + Uridine <=> dUDP + UMP (R02332). Catalysed by uridine kinase: udk.
- dUMP => dUDP. ATP + dUMP <=> ADP + dUDP (R02098, EC 2.7.4.9). Catalysed by dTMP kinase: tmk.
- dUMP => Deoxyuridine. dUMP + H2O <=> Deoxyuridine + Orthophosphate (R02102, EC 3.1.3.-). Catalysed by pyrimidine 5'-nucleotidase: SGPB_0788.
- Deoxyuridine => dUMP. ATP + Deoxyuridine <=> ADP + dUMP (R02099, EC 2.7.1.21). Catalysed by thymidine kinase: tdk (SGPB_0896).
- dTMP => Thymidine. dTMP + H2O <=> Thymidine + Orthophosphate (R01569, EC 3.1.3.-). Catalysed by pyrimidine 5'-nucleotidase: SGPB_0788.
- Thymidine => dTMP. ATP + Thymidine <=> ADP + dTMP (R01567, EC 2.7.1.21). Catalysed by thymidine kinase: tdk.
- UTP => dUTP. UTP + Formate <=> dUTP + CO2 + H2O (R11635, EC 1.1.98.6). Catalysed by ribonucleoside-triphosphate reductase (formate): nrdD (SGPB_1943).
- Cytidine => CMP. ATP + Cytidine <=> ADP + CMP (R00513, EC 2.7.1.48). Catalysed by uridine kinase: udk.
- CMP => Cytidine. CMP + H2O <=> Cytidine + Orthophosphate (R00511, EC 3.1.3.-). Catalysed by pyrimidine 5'-nucleotidase: SGPB_0788.
- Cytidine => CMP. UTP + Cytidine <=> UDP + CMP (R00516). Catalysed by uridine kinase: udk.
- CMP <=> CDP. ATP + CMP <=> ADP + CDP (R00512, EC 2.7.4.25). Catalysed by CMP/dCMP kinase: cmk (SGPB_1284).
- dCMP => dUMP. dCMP + H2O <=> dUMP + Ammonia (R01663, EC 3.5.4.12). Catalysed by dCMP deaminase: comEB (SGPB_1731).
- dCMP => Deoxycytidine. dCMP + H2O <=> Deoxycytidine + Orthophosphate (R01664, EC 3.1.3.-). Catalysed by pyrimidine 5'-nucleotidase: SGPB_0788.
- dCMP <=> dCDP. ATP + dCMP <=> ADP + dCDP (R01665, EC 2.7.4.25). Catalysed by CMP/dCMP kinase: cmk.
- 2'-Deoxy-5-hydroxymethylcytidine-5'-diphosphate => 2'-Deoxy-5-hydroxymethylcytidine-5'-triphosphate. 2'-Deoxy-5-hydroxymethylcytidine-5'-diphosphate + ATP <=> 2'-Deoxy-5-hydroxymethylcytidine-5'-triphosphate + ADP (R00139, EC 2.7.4.6). Catalysed by nucleoside-diphosphate kinase: ndk.
- Cytidine => CMP. GTP + Cytidine <=> GDP + CMP (R00517, EC 2.7.1.48). Catalysed by uridine kinase: udk.
- Cytidine => CMP. dATP + Cytidine <=> dADP + CMP (R01548). Catalysed by uridine kinase: udk.
- Cytidine => CMP. dGTP + Cytidine <=> dGDP + CMP (R02091). Catalysed by uridine kinase: udk.
- Cytidine => CMP. dCTP + Cytidine <=> dCDP + CMP (R02371). Catalysed by uridine kinase: udk.
- Cytidine => CMP. dUTP + Cytidine <=> dUDP + CMP (R02372). Catalysed by uridine kinase: udk.
- CTP => dCTP. CTP + Formate <=> dCTP + CO2 + H2O (R11636, EC 1.1.98.6). Catalysed by ribonucleoside-triphosphate reductase (formate): nrdD.

## Compounds on the reference map, across all species
UDP; DNA; RNA; CMP; CTP; L-Glutamine; UTP; Urea; beta-Alanine; UMP; Uracil; CDP; 5-Phospho-alpha-D-ribose 1-diphosphate; Carbamoyl phosphate; Thymine; Thymidine; 3-Oxopropanoate; dCMP; Orotate; Uridine; (S)-Dihydroorotate; dTDP; dTMP; dUMP; Cytosine; Malonate; 5,6-Dihydrouracil; N-Carbamoyl-L-aspartate; dCTP; dTTP; dUTP; Cytidine; Deoxyuridine; 2-Deoxy-D-ribose 1-phosphate; dCDP; Barbiturate; Deoxycytidine; 3',5'-Cyclic CMP; 3-Hydroxypropanoate; Orotidine 5'-phosphate; Pseudouridine 5'-phosphate; (R)-3-Amino-2-methylpropanoate; dUDP; 3'-UMP; Carbamate; Pseudouridine; Methylmalonate; 2',3'-Cyclic CMP; 2',3'-Cyclic UMP; 5-Methylcytosine; 3-Ureidopropionate; 5-Hydroxymethyldeoxycytidylate; 5-Methylbarbiturate; 3'-CMP; P1,P4-Bis(5'-uridyl) tetraphosphate; 2'-Deoxy-5-hydroxymethylcytidine-5'-diphosphate; 2'-Deoxy-5-hydroxymethylcytidine-5'-triphosphate; 3-Oxo-3-ureidopropanoate; (Z)-3-Ureidoacrylate peracid; (Z)-3-Peroxyaminoacrylate; Aminoacrylate; Ureidoacrylate; 3-Oxo-3-ureidoisobutyrate; (R)-5,6-Dihydrothymine; (R)-3-Ureidoisobutyrate; 3',5'-Cyclic UMP

The pathway described above: Pyrimidine metabolism - Streptococcus pasteurianus
KEGG pathway stb00240
Class: Metabolism > Nucleotide metabolism

## Modules complete in this genome
- Pyrimidine ribonucleotide biosynthesis, UMP => UDP/UTP,CDP/CTP (M00052)
- Deoxyribonucleotide biosynthesis, ADP/GDP/CDP/UDP => dATP/dGTP/dCTP/dUTP (M00053)
- Pyrimidine deoxyribonucleotide biosynthesis, UDP => dTTP (M00938)

## Related pathways
- Pentose phosphate pathway; Arginine biosynthesis; Alanine, aspartate and glutamate metabolism; Valine, leucine and isoleucine degradation
